N(7)-methylguanine-tRNA biosynthesis in Affinirhizobium straminoryzae

Class: tRNA modification. Proteins placed by automatic annotation (unreviewed entries).

Member: tRNA (guanine(46)-N(7))-methyltransferase (EC 2.1.1.33). Genes: trmB (FNA46_02640, A0A549TH38)
  guanosine(46) in tRNA + S-adenosyl-L-methionine = N(7)-methylguanosine(46) in tRNA + S-adenosyl-L-homocysteine [RHEA:42708]
